Glycosylphosphatidylinositol-anchor biosynthesis in Ophiocordyceps camponoti-rufipedis

Class: Glycolipid biosynthesis. Proteins placed by automatic annotation (unreviewed entries).

Other members. Genes: CDD80_500 (A0A2C5XPI6), CDD80_5061 (A0A2C5YQ85), CDD80_5108 (A0A2C5YVH8), CDD80_3990 (A0A2C5YWR8), CDD80_4680 (A0A2C5YYV0), CDD80_2635 (A0A2C5Z6T3), CDD80_796 (A0A2C5Z876), CDD80_5319 (A0A2C5ZBH3), CDD80_752 (A0A2C5ZBU8), CDD80_979 (A0A2C5ZCX9), CDD80_2427 (A0A2C5ZJQ3), CDD80_3131 (A0A2C5ZJT1), CDD80_1066 (A0A2C5ZMD4), CDD80_4344 (A0A2C5ZMK9)
